MapMan bin: Protein modification > phosphorylation > AGC protein kinase superfamily > protein kinase (AGC-VII/NDR)
Species: Cardamine hirsuta
Database: MapMan bin assignment (PLAZA 5.0)
Identifier: 18.4.6.4
Parent bin: Protein modification > phosphorylation > AGC protein kinase superfamily

Genes assigned to this bin (8):
CARHR003260, CARHR030120, CARHR099280, CARHR109850, CARHR111020, CARHR203450, CARHR220560, CARHR241100
